GDP-alpha-D-mannose biosynthesis in Marinobacter salinexigens

Class: Nucleotide-sugar biosynthesis. Proteins placed by automatic annotation (unreviewed entries).

Sub-pathway: GDP-alpha-D-mannose from alpha-D-mannose 1-phosphate (GTP route)
Step 1 of 1: mannose-1-phosphate guanylyltransferase (EC 2.7.7.13); mannose-6-phosphate isomerase (EC 5.3.1.8). Genes: FWJ25_15860 (A0A5B0VAJ1), FWJ25_04615 (A0A5B0VIZ7)
  alpha-D-mannose 1-phosphate + GTP + H(+) = GDP-alpha-D-mannose + diphosphate [RHEA:15229]
  D-mannose 6-phosphate = D-fructose 6-phosphate [RHEA:12356]
